Nicotinate and nicotinamide metabolism - Cystobacter fuscus
KEGG pathway cfus00760
Organism: Cystobacter fuscus (Prokaryotes > Bacteria > Myxococcota > Cystobacter)
The steps and any description are KEGG's general ones. This genome's genes are matched to them by orthology.
Class: Metabolism > Metabolism of cofactors and vitamins

NAD biosynthesis, aspartate => quinolinate => NAD (module M00115, complete in this genome)
1) L-Aspartate => Iminoaspartate. L-Aspartate + Oxygen <=> Iminoaspartate + Hydrogen peroxide (R00481, EC 1.4.3.16). Catalysed by L-aspartate oxidase: CYFUS_006026.
2) Iminoaspartate => Quinolinate. Quinolinate + 2 H2O + Orthophosphate <=> Iminoaspartate + Glycerone phosphate (R04292, EC 2.5.1.72). Catalysed by quinolinate synthase: CYFUS_002928.
3) Quinolinate => Nicotinate D-ribonucleotide. Nicotinate D-ribonucleotide + Diphosphate + CO2 <=> Quinolinate + 5-Phospho-alpha-D-ribose 1-diphosphate (R03348, EC 2.4.2.19). Catalysed by nicotinate-nucleotide pyrophosphorylase (carboxylating): CYFUS_004388.
4) Nicotinate D-ribonucleotide <=> Deamino-NAD+. ATP + Nicotinate D-ribonucleotide <=> Diphosphate + Deamino-NAD+ (R03005, EC 2.7.7.18). Catalysed by nicotinate-nucleotide adenylyltransferase: CYFUS_003770.
5) Deamino-NAD+ => NAD+. ATP + Deamino-NAD+ + Ammonia <=> AMP + Diphosphate + NAD+ (R00189, EC 6.3.1.5). Catalysed by NAD+ synthase: CYFUS_000190. Alternatively: ATP + Deamino-NAD+ + L-Glutamine + H2O <=> AMP + Diphosphate + NAD+ + L-Glutamate (R00257, EC 6.3.5.1). Catalysed by NAD+ synthase (glutamine-hydrolysing): CYFUS_009425.

Further reactions
- Nicotinate => 6-Hydroxynicotinate. Nicotinate + H2O + 2 Ferricytochrome <=> 6-Hydroxynicotinate + 2 Ferrocytochrome + 2 H+ (R09473, EC 1.17.2.1). Catalysed by nicotinate dehydrogenase subunit A: CYFUS_005901; nicotinate dehydrogenase subunit B: CYFUS_005902.
- Succinate semialdehyde => Succinate. Succinate semialdehyde + NAD+ + H2O <=> Succinate + NADH + H+ (R00713, EC 1.2.1.16). Catalysed by succinate-semialdehyde dehydrogenase / glutarate-semialdehyde dehydrogenase: CYFUS_000862.
- Succinate semialdehyde => Succinate. Succinate semialdehyde + NADP+ + H2O <=> Succinate + NADPH + H+ (R00714, EC 1.2.1.16, 1.2.1.79). Catalysed by succinate-semialdehyde dehydrogenase / glutarate-semialdehyde dehydrogenase: CYFUS_000862.
- Nicotinate D-ribonucleotide <=> Nicotinate. Nicotinate D-ribonucleotide + Diphosphate + ADP + Orthophosphate <=> Nicotinate + 5-Phospho-alpha-D-ribose 1-diphosphate + ATP + H2O + H+ (R01724, EC 6.3.4.21). Catalysed by nicotinate phosphoribosyltransferase: CYFUS_000598, CYFUS_007801.
- Nicotinate D-ribonucleotide => Nicotinate D-ribonucleoside. Nicotinate D-ribonucleotide + H2O <=> Nicotinate D-ribonucleoside + Orthophosphate (R03346, EC 3.1.3.5). Catalysed by 5'-nucleotidase: CYFUS_007112, CYFUS_008843, CYFUS_009233; 5'/3'-nucleotidase: CYFUS_004396; 5'-nucleotidase / UDP-sugar diphosphatase: CYFUS_005349, CYFUS_005671, CYFUS_007142, CYFUS_009672.
- Nicotinate D-ribonucleoside <=> Nicotinate. Nicotinate D-ribonucleoside + Orthophosphate <=> Nicotinate + alpha-D-Ribose 1-phosphate + H+ (R02295, EC 2.4.2.1). Catalysed by purine-nucleoside phosphorylase: CYFUS_008212.
- Deamino-NAD+ => Nicotinate D-ribonucleotide. Deamino-NAD+ + H2O <=> AMP + Nicotinate D-ribonucleotide (R03004, EC 3.6.1.22, 3.6.1.9). Catalysed by NAD+ diphosphatase: CYFUS_000798; nucleoside triphosphate diphosphatase: CYFUS_003513.
- NAD+ => Nicotinamide D-ribonucleotide. NAD+ + H2O <=> AMP + Nicotinamide D-ribonucleotide (R00103, EC 3.6.1.22, 3.6.1.9). Catalysed by NAD+ diphosphatase: CYFUS_000798; nucleoside triphosphate diphosphatase: CYFUS_003513.
- Nicotinamide D-ribonucleotide <=> NAD+. ATP + Nicotinamide D-ribonucleotide <=> Diphosphate + NAD+ (R00137, EC 2.7.7.18). Catalysed by nicotinate-nucleotide adenylyltransferase: CYFUS_003770.
- NAD+ => NADP+. ATP + NAD+ <=> ADP + NADP+ (R00104, EC 2.7.1.23). Catalysed by NAD+ kinase: CYFUS_007144.
- NAD+ <=> NADP+. NADPH + NAD+ <=> NADP+ + NADH (R00112, EC 1.6.1.1). Catalysed by NAD(P) transhydrogenase: CYFUS_001279.
- NAD+ => Nicotinamide. NAD+ + Histone N6-acetyl-L-lysine + H2O <=> Nicotinamide + Histone-L-lysine + O-Acetyl-ADP-ribose + H+ (R10633, EC 2.3.1.286). Catalysed by NAD-dependent protein deacetylase/lipoamidase sirtuin 4: CYFUS_007507; NAD-dependent protein deacetylase/lipoamidase: CYFUS_007461.
- NAD+ => Nicotinamide. NAD+ + Protein N6-acetyl-L-lysine + H2O <=> Nicotinamide + Protein lysine + O-Acetyl-ADP-ribose + H+ (R10634, EC 2.3.1.286). Catalysed by NAD-dependent protein deacetylase/lipoamidase sirtuin 4: CYFUS_007507; NAD-dependent protein deacetylase/lipoamidase: CYFUS_007461.
- Nicotinamide D-ribonucleotide => Nicotinate D-ribonucleotide. Nicotinamide D-ribonucleotide + H2O <=> Nicotinate D-ribonucleotide + Ammonia (R02322, EC 3.5.1.42). Catalysed by nicotinamide-nucleotide amidase: CYFUS_002856, CYFUS_007043.
- Nicotinamide D-ribonucleotide => Nicotinamide-beta-riboside. Nicotinamide D-ribonucleotide + H2O <=> Nicotinamide-beta-riboside + Orthophosphate (R02323, EC 3.1.3.5). Catalysed by 5'-nucleotidase: CYFUS_007112, CYFUS_008843, CYFUS_009233; 5'/3'-nucleotidase: CYFUS_004396; 5'-nucleotidase / UDP-sugar diphosphatase: CYFUS_005349, CYFUS_005671, CYFUS_007142, CYFUS_009672.
- Nicotinamide-beta-riboside <=> Nicotinamide. Nicotinamide-beta-riboside + Orthophosphate <=> Nicotinamide + alpha-D-Ribose 1-phosphate (R02294, EC 2.4.2.1). Catalysed by purine-nucleoside phosphorylase: CYFUS_008212.

Modules complete in this genome
- NAD biosynthesis, aspartate => quinolinate => NAD (M00115)
